# Dioxin degradation - Saliniradius amylolyticus
KEGG pathway salh00621
Organism: Saliniradius amylolyticus (Prokaryotes > Bacteria > other Gammaproteobacteria > Saliniradius)
The steps and any description are KEGG's general ones. This genome's genes are matched to them by orthology.
Class: Metabolism > Xenobiotics biodegradation and metabolism

Reactions:
2-Hydroxy-2,4-pentadienoate => 4-Hydroxy-2-oxopentanoate. 2-Hydroxy-2,4-pentadienoate + H2O <=> 4-Hydroxy-2-oxopentanoate (R02601, EC 4.2.1.80). Catalysed by 2-keto-4-pentenoate hydratase: mhpD (HMF8227_02738).
4-Hydroxy-2-oxopentanoate => Pyruvate + Acetaldehyde. Acetaldehyde + Pyruvate <=> 4-Hydroxy-2-oxopentanoate (R00750, EC 4.1.3.39). Catalysed by 4-hydroxy-2-oxovalerate/4-hydroxy-2-oxohexanoate aldolase: bphI (HMF8227_02732).
Acetaldehyde => Acetyl-CoA. Acetaldehyde + CoA + NAD+ <=> Acetyl-CoA + NADH + H+ (R00228, EC 1.2.1.10). Catalysed by acetaldehyde/propanal dehydrogenase: bphJ (HMF8227_02731).
2-Hydroxymuconate <=> gamma-Oxalocrotonate (R03966, EC 5.3.2.6). Catalysed by 4-oxalocrotonate tautomerase: praC (HMF8227_00381).
gamma-Oxalocrotonate => 2-Hydroxy-2,4-pentadienoate. gamma-Oxalocrotonate <=> 2-Hydroxy-2,4-pentadienoate + CO2 (R02602, EC 4.1.1.77). Catalysed by 2-oxo-3-hexenedioate decarboxylase: hpaH (HMF8227_02737).
